# Carbohydrate metabolism > plastidial glycolysis > glyceraldehyde 3-phosphate dehydrogenase

Organism: Brassica rapa
Source: MapMan bin assignment (PLAZA 5.0)

Genes assigned to this bin (3):
- BraA06t24390Z
- BraA07t30354Z
- BraA02t07288Z

Identifier: 3.12.4
Parent bin: Carbohydrate metabolism > plastidial glycolysis
